One subsystem of Path2Models BMID000000142021, a genome-scale metabolic model of Pyrobaculum oguniense (strain DSM 13380 / JCM 10595 / TE7): 16 reactions and 11 genes.
The model assigns no subsystems; reactions are grouped by the KEGG pathway of their KEGG reaction, so a group may be only a fragment of its pathway. Arrows are two-way because the pipeline did not curate directions.

1. alpha-D-Glucose 6-phosphate ketol-isomerase, EC 5.3.1.9
   beta-D-fructofuranose 6-phosphate(2-) ⇌ alpha-D-glucose 6-phosphate(2-)  (intracellular)
   Genes: Pogu_2757
   KEGG R02740

2. ATP:alpha-D-glucose 6-phosphotransferase, EC 2.7.1.1, 2.7.1.2
   H(+) + alpha-D-glucose 6-phosphate(2-) + ADP ⇌ ATP + alpha-D-glucose  (intracellular)
   Genes: Pogu_0258
   KEGG R01786

3. sucrose alpha-glucohydrolase, EC 3.2.1.20, 3.2.1.21, 3.2.1.22, 3.2.1.26, 3.2.1.48
   sucrose + H2O ⇌ beta-D-fructofuranose + alpha-D-glucose  (intracellular)
   Genes: Pogu_0081
   KEGG R00802, R06088

4. D-Glucoside glucohydrolase, EC 3.2.1.21
   H2O + D-glucoside ⇌ a primary alcohol + alpha-D-glucose  (intracellular)
   Genes: Pogu_1602
   KEGG R03527

5. maltose glucohydrolase, EC 3.2.1.20
   maltose + H2O ⇌ 2 alpha-D-glucose  (intracellular)
   Genes: Pogu_0081 or Pogu_2273
   KEGG R00028, R06084

6. alpha-D-Glucose 6-phosphate phosphohydrolase, EC 3.1.3.9
   H2O + alpha-D-glucose 6-phosphate(2-) ⇌ phosphate + alpha-D-glucose  (intracellular)
   Genes: Pogu_0258
   KEGG R01788

7. UDPglucose:D-glucose-6-phosphate 1-alpha-D-glucosyltransferase, EC 2.4.1.15
   H(+) + UDP + alpha,alpha-trehalose 6-phosphate(2-) ⇌ alpha-D-glucose 6-phosphate(2-) + UDP-D-glucose(2-)  (intracellular)
   Genes: Pogu_1757
   KEGG R02737, R06226

8. Trehalose-6-phosphate phosphohydrolase, EC 3.1.3.12
   H2O + alpha,alpha-trehalose 6-phosphate(2-) ⇌ alpha,alpha-trehalose + phosphate  (intracellular)
   Genes: Pogu_1757
   KEGG R02778, R06228

9. R09995
   alpha,alpha-trehalose ⇌ starch  (intracellular)
   Genes: Pogu_1977
   KEGG R09995

10. 1,4-alpha-D-Glucan:orthophosphate alpha-D-glucosyltransferase, EC 2.4.1.1
   linear maltodextrin + alpha-D-glucose 1-phosphate(2-) ⇌ starch + phosphate  (intracellular)
   Genes: Pogu_0249
   KEGG R02111, R06185

11. ADP-glucose: D-glucose 1-alpha-D-glucosyltransferase, EC 2.4.1.245
   H(+) + alpha,alpha-trehalose + ADP ⇌ D-glucopyranose + ADP-D-glucose  (intracellular)
   Genes: Pogu_1761
   KEGG R08946

12. ADP-glucose:1,4-alpha-D-glucan 4-alpha-D-glucosyltransferase, EC 2.4.1.21
   linear maltodextrin + ADP ⇌ ADP-D-glucose + linear maltodextrin  (intracellular)
   Genes: Pogu_0252
   KEGG R02421, R06049

13. 1,4-alpha-D-Glucan:1,4-alpha-D-glucan 4-alpha-D-glycosyltransferase, EC 2.4.1.25
   maltose ⇌ D-glucopyranose + linear maltodextrin  (intracellular)
   Genes: Pogu_2273 or Pogu_0081
   KEGG R05196, R06069

14. 1,4-beta-D-Glucan glucohydrolase, EC 3.2.1.21
   H2O + Cellulose ⇌ beta-D-glucose + Cellulose  (intracellular)
   Genes: Pogu_1602
   KEGG R02887, R06077

15. cellobiose glucohydrolase, EC 3.2.1.21
   H2O + cellobiose ⇌ 2 beta-D-glucose  (intracellular)
   Genes: Pogu_1602
   KEGG R00026

16. 1,4-(1,3;1,4)-beta-D-Glucan 4-glucanohydrolase, EC 3.2.1.4, 3.2.1.91
   H2O + Cellulose ⇌ cellobiose + Cellulose  (intracellular)
   Genes: Pogu_1911
   KEGG R02886

Genes: Pogu_2757, Pogu_0258, Pogu_1602, Pogu_0081, Pogu_1911, Pogu_1757, Pogu_2273, Pogu_0249, Pogu_0252, Pogu_1977, Pogu_1761

Subsystem: Starch and sucrose metabolism